Vancomycin resistance - Fontisubflavum oceani
KEGG pathway rhoc01502
Organism: Fontisubflavum oceani (Prokaryotes > Bacteria > Alphaproteobacteria > Fontisubflavum)
Genes are placed on KEGG's reference pathway by orthology. The organism may not use every step.
Class: Human Diseases > Drug resistance: antimicrobial

Vancomycin (VCM) is a glycopeptide antibiotic agent that inhibits the synthesis of peptidolgycan in the production of bacterial cell walls. It is active in most Gram-positive bacteria and acts by binding to the D-Ala-D-Ala C-terminus of pentapeptide, thus blocking the addition of subunits to the peptidoglycan backbone. The resistance to VCM was first described among enterococci in the late 1980s in Europe. Subsequently, vancomycin-resistant enteococci (VRE) have been observed in many countries. The genes encoding resistance are carried on plasmids that can tranfer themselves from cell to cell and on tranponsons that can jump from plamids to the chromosome. Up to now, at least six resistance operon types are characterized, namely VanA, VanB, VanC, VanD, VanE and VanG. The VanA and VanB operons are detected on plasmids or in the chromosome, whereas the rest are found in the chromosome. In addition, Streptomyces, which is non-pathogenic, non-glycopeptide-producing actinomycete, also shows high-level resistance to VCM. In Streptomyces, novel genes (vanK and vanJ) are characterized with no counterparts found in the resistance clusters of pathogenic bacteria. The expression of vancomycin resistance pathway is induced by the VanS-VanR two component system, and D-Ala-D-Lac or D-Ala-D-Ser dipsipeptides are formed in place of D-Ala-D-Ala dipeptide. Thus, VCM cannot bind to pentadepsipeptide[D-Lac] or pentadepsipeptide[D-Ser]. The D-Ala-D-Lac variation shows high levels of resistance to VCM, especially in VanA type, wheras the D-Ala-D-Ser variation shows low levels of resistance. The modified pepidoglycan can interact with cross-linking enzymes (PBPs), thus cell wall is successfully formed.

## Genes
  QTA57_17185: D-alanine--D-alanine ligase [K01921; EC 6.3.2.4]
  alr (QTA57_12030): alanine racemase [K01775; EC 5.1.1.1]
  murF (QTA57_17240): UDP-N-acetylmuramoyl-tripeptide--D-alanyl-D-alanine ligase [K01929; EC 6.3.2.10]
  mraY (QTA57_17235): phospho-N-acetylmuramoyl-pentapeptide-transferase [K01000; EC 2.7.8.13]
